S-adenosyl-L-methionine biosynthesis in Acinetobacter beijerinckii CIP 110307

Class: Amino-acid biosynthesis. Proteins placed by automatic annotation (unreviewed entries).

Sub-pathway: S-adenosyl-L-methionine from L-methionine
Step 1 of 1: methionine adenosyltransferase (EC 2.5.1.6). Genes: metK (F933_02732, N9DZX2)
  L-methionine + ATP + H2O = S-adenosyl-L-methionine + phosphate + diphosphate [RHEA:21080]
